# Enterobacter hormaechei F2

Carbohydrate-active enzymes of this genome, by CAZy family (locus or protein name [GenBank protein]).
Taxonomy ID: 158836
Lineage: cellular organisms; Bacteria; Pseudomonadati; Pseudomonadota; Gammaproteobacteria; Enterobacterales; Enterobacteriaceae; Enterobacter; Enterobacter cloacae complex
Glycoside Hydrolases (GH) in 69 proteins; GlycosylTransferases (GT) in 46 proteins; Polysaccharide Lyases (PL) in 1 proteins; Carbohydrate Esterases (CE) in 6 proteins; Auxiliary Activitys (AA) in 1 proteins; Carbohydrate-Binding Modules (CBM) in 15 proteins

GH1
  GTQ93_13770 [QHI58437.1]
  GTQ93_03845 (AscB) [QHI56592.1]
  GTQ93_03330 [QHI56495.1]
  GTQ93_05185 [QHI56840.1]
  GTQ93_20545 [QHI59686.1]
  GTQ93_03035 [QHI56439.1]
GH2
  GTQ93_15565 [QHI58767.1]
GH3
  GTQ93_11530 [QHI58013.1]
  GTQ93_06365 (BglX) [QHI57060.1]
  GTQ93_12385 (NagZ) [QHI58173.1]
GH4
  GTQ93_04980 [QHI56799.1]
  GTQ93_11730 [QHI58050.1]
  GTQ93_20690 [QHI59713.1]
GH5
  GTQ93_18060 [QHI59233.1]
GH8
  GTQ93_00060 (BcsZ) [QHI59940.1]
GH13
  GTQ93_09145 [QHI57563.1]
  GTQ93_03185 [QHI56467.1]
  GTQ93_18270 (TreC) [QHI59272.1]
  GTQ93_07280 (AmyA) [QHI57228.1]
  GTQ93_09845 (TreY) [QHI57696.1]
  GTQ93_21820 [QHI59922.1]
GH18
  GTQ93_11890 [QHI58082.1]
GH18+CBM5+CBM5
  GTQ93_13425 [QHI58369.1]
GH19
  GTQ93_07470 [QHI57261.1]
GH19+CBM73
  GTQ93_13415 [QHI58367.1]
GH20
  GTQ93_18250 [QHI59268.1]
GH23
  GTQ93_04845 (MltF) [QHI56773.1]
  GTQ93_17565 (SltY) [QHI59142.1]
  GTQ93_02700 (MltC) [QHI59964.1]
  GTQ93_13420 (IagB) [QHI58368.1]
  GTQ93_08320 (EmtA) [QHI57412.1]
GH23+CBM50+CBM50
  GTQ93_16510 (MltD) [QHI58945.1]
GH24
  GTQ93_00125 (fragment) [QHI55899.1]
  GTQ93_12125 [QHI60050.1]
GH28
  GTQ93_09925 [QHI57711.1]
GH31
  GTQ93_20260 (YicI) [QHI59632.1]
  GTQ93_11940 [QHI58092.1]
  GTQ93_13745 [QHI58432.1]
  GTQ93_21135 [QHI59795.1]
GH32
  GTQ93_09760 [QHI57680.1]
GH36
  GTQ93_01870 [QHI56222.1]
  GTQ93_21270 [QHI59822.1]
GH37
  GTQ93_08335 (TreA) [QHI57415.1]
  GTQ93_00140 (TreF) [QHI55902.1]
GH38
  GTQ93_14270 (MngB) [QHI58527.1]
  GTQ93_18290 [QHI59276.1]
GH43
  GTQ93_17025 [QHI59039.1]
GH43+CBM91
  GTQ93_18170 [QHI59254.1]
GH65
  GTQ93_09180 [QHI57570.1]
GH73
  GTQ93_12520 (FlgJ) [QHI58198.1]
  GTQ93_21825 [QHI59923.1]
  GTQ93_04435 (FlgJ) [QHI56699.1]
GH77
  GTQ93_00610 (MalQ) [QHI55988.1]
GH88
  GTQ93_02440 [QHI56331.1]
GH102
  GTQ93_03460 (MltA) [QHI56518.1]
GH103
  GTQ93_03925 (MltB) [QHI56608.1]
GH105
  GTQ93_07870 [QHI60013.1]
GH127
  GTQ93_21750 [QHI59908.1]
GH154
  GTQ93_02430 [QHI56329.1]
GH186
  GTQ93_12675 (MdoG) [QHI58228.1]
  GTQ93_10190 (MdoD) [QHI57762.1]
GHnc
  GTQ93_03625 [QHI56550.1]
  GTQ93_12435 (YceG) [QHI58182.1]
GT1
  GTQ93_13790 [QHI58440.1]
GT2
  GTQ93_00230 (ArnC) [QHI59943.1]
  GTQ93_02580 (PgaC) [QHI56359.1]
  GTQ93_12670 (MdoH) [QHI58227.1]
  GTQ93_20080 [QHI59598.1]
  GTQ93_06710 (WcaE) [QHI57126.1]
  GTQ93_00050 (BcsA) [QHI55885.1]
  GTQ93_00305 [QHI55931.1]
  GTQ93_06690 (WcaA) [QHI57122.1]
  GTQ93_20115 [QHI59605.1]
  GTQ93_20035 [QHI59590.1]
  GTQ93_20105 [QHI59603.1]
GT4
  GTQ93_06765 (WcaL) [QHI57136.1]
  GTQ93_06790 [QHI57141.1]
  GTQ93_06830 [QHI57148.1]
  GTQ93_20095 [QHI59601.1]
  GTQ93_06735 (WcaI) [QHI57130.1]
  GTQ93_20040 [QHI59591.1]
  GTQ93_06795 [QHI57142.1]
  GTQ93_06810 (fragment) [QHI59997.1]
  GTQ93_20100 [QHI59602.1]
GT5
  GTQ93_00570 (GlgA) [QHI59948.1]
GT8
  GTQ93_17865 [QHI59197.1]
GT9
  GTQ93_20070 (RfaC) [QHI59596.1]
  GTQ93_20090 (RfaQ) [QHI59600.1]
  GTQ93_20065 (RfaF) [QHI59595.1]
GT17
  GTQ93_10685 [QHI57853.1]
GT19
  GTQ93_16655 (LpxB) [QHI58969.1]
GT20
  GTQ93_07750 (OtsA) [QHI57303.1]
GT26
  GTQ93_19915 (RffM) [QHI59567.1]
GT28
  GTQ93_17125 (MurG) [QHI59058.1]
GT30
  GTQ93_20110 [QHI59604.1]
GT35
  GTQ93_00605 (MalP) [QHI55987.1]
  GTQ93_00575 [QHI55981.1]
GT51
  GTQ93_04995 (PbpC) [QHI56802.1]
  GTQ93_00700 (MrcA) [QHI56005.1]
  GTQ93_01545 (MtgA) [QHI56162.1]
  GTQ93_16830 (MrcB) [QHI59004.1]
GT56
  GTQ93_19925 [QHI59569.1]
GT83
  GTQ93_00245 (ArnT) [QHI55920.1]
GT119
  GTQ93_17130 (FtsW) [QHI59059.1]
  GTQ93_14620 (MrdB) [QHI58585.1]
GT120
  GTQ93_19920 (WzyE) [QHI59568.1]
GT121
  GTQ93_17860 [QHI59196.1]
GT122
  GTQ93_06805 [QHI57144.1]
GTnc
  GTQ93_06700 (WcaC) [QHI57124.1]
PL22
  GTQ93_03255 [QHI56480.1]
CE4+GH153
  GTQ93_02585 (PgaB) [QHI56360.1]
CE8
  GTQ93_14095 [QHI58498.1]
CE9
  GTQ93_01895 (NagA) [QHI56227.1]
  GTQ93_14470 (NagA) [QHI58563.1]
CE11
  GTQ93_17095 (LpxC) [QHI59052.1]
CEnc
  GTQ93_11725 (ChbG) [QHI58049.1]
AA10+CBM73
  GTQ93_18245 (GbpA) [QHI59267.1]
CBM5
  GTQ93_02225 [QHI56290.1]
CBM34+GH13
  GTQ93_15930 (MalZ) [QHI58838.1]
CBM48+GH13
  GTQ93_09850 (GlgX) [QHI57697.1]
  GTQ93_09840 (TreZ) [QHI57695.1]
  GTQ93_00560 (GlgX) [QHI55979.1]
CBM50
  GTQ93_02445 (LysM) [QHI56332.1]
  GTQ93_03710 (NlpD) [QHI56566.1]
  GTQ93_03100 [QHI56451.1]
  GTQ93_07960 (MepM) [QHI57344.1]
CBMnc+GH13
  GTQ93_00555 (GlgB) [QHI55978.1]